Isoleucine biosynthesis from threonine

Organism: Cucumis melo
Source: Plant Reactome R-CML-1119460; GO: L-isoleucine biosynthetic process (GO:1901705)

Inferred computationally, by protein orthology, from the curated rice pathway; names of forms and residue numbers follow that pathway's proteins.

Part of: Amino acid biosynthesis

Steps in order:

Step 1: threonine ammonia-lyase
Inputs: L-Thr
Outputs: 2OBUTA + NH3
Location: cytosol
Catalysed by: Homologues of cysteine synthase (LOC_OS03G50510.1), threonine deaminase activity (EC 4.3.1.19)
Where:
  L-Thr = L-threonine zwitterion
  2OBUTA = 2-oxobutanoate
  Homologues of cysteine synthase (LOC_OS03G50510.1) = any of LOC103500854, LOC103500853, MELO3C027288.2
Next: step 2

Step 2: acetolactate synthase
Inputs: 2OBUTA + PYR
Outputs: 2-aceto-2-hydroxy-butyrate + CO2
Location: cytosol
Catalysed by: acetolactate synthase, acetolactate synthase activity (EC 2.2.1.6)
Where:
  PYR = pyruvate
  2-aceto-2-hydroxy-butyrate = (S)-2-acetyl-2-hydroxybutanoic acid
  acetolactate synthase = any of Homologues of Indole-3-pyruvic acid decarboxylase (LOC_OS07G49250.1), MELO3C019601.2, Homologues of tartronate-semialdehyde synthase
  Homologues of Indole-3-pyruvic acid decarboxylase (LOC_OS07G49250.1) = any of LOC103502148, MELO3C026005.2, MELO3C009145.2, LOC103502191, LOC103497061
  Homologues of tartronate-semialdehyde synthase = any of LOC103502148, MELO3C026005.2, MELO3C009145.2, LOC103502191, LOC103497061
Next: step 3

Step 3: ketol-acid reductoisomerase
Inputs: 2-aceto-2-hydroxy-butyrate + NADPH + H+
Outputs: 2,3-dihydroxy-3-methylvalerate + NADP+
Location: cytosol
Catalysed by: MELO3C018695.2, ketol-acid reductoisomerase activity (EC 1.1.1.86)
Where:
  2,3-dihydroxy-3-methylvalerate = (2R,3R)-2,3-dihydroxy-3-methylpentanoic acid
Next: step 4

Step 4: dihydroxy-acid dehydratase
Inputs: 2,3-dihydroxy-3-methylvalerate
Outputs: 2-keto-3-methyl-valerate + H2O
Location: cytosol
Catalysed by: LOC103483500, dihydroxy-acid dehydratase activity (EC 4.2.1.9)
Where:
  2-keto-3-methyl-valerate = (S)-3-methyl-2-oxovaleric acid
Next: step 5

Step 5: branched-chain amino acid aminotransferase
Inputs: 2-keto-3-methyl-valerate + L-Glu
Outputs: L-Ile + 2OG
Location: cytosol
Catalysed by: LOC103484883, branched-chain-amino-acid:2-oxoglutarate transaminase activity (EC 2.6.1.42)
Where:
  L-Glu = L-glutamate(1-)
  L-Ile = L-isoleucine zwitterion
  2OG = 2-oxoglutarate(2-)

Genes (12): LOC103483500, LOC103484883, LOC103497061, LOC103500853, LOC103500854, LOC103502148, LOC103502191, MELO3C009145.2, MELO3C018695.2, MELO3C019601.2, MELO3C026005.2, MELO3C027288.2